Tetrahydrofolate interconversion in Marinobacter fuscus

Class: One-carbon metabolism. Proteins placed by automatic annotation (unreviewed entries).

Member: glycine hydroxymethyltransferase (EC 2.1.2.1). Genes: glyA (C7H09_12805, A0A2T1K6Q8)
  (6R)-5,10-methylene-5,6,7,8-tetrahydrofolate + glycine + H2O = (6S)-5,6,7,8-tetrahydrofolate + L-serine [RHEA:15481]
Member: methylenetetrahydrofolate reductase (NADH) (EC 1.5.1.54); methylenetetrahydrofolate reductase [NAD(P)H] (EC 1.5.1.20). Genes: metF (C7H09_09830, A0A2T1KBG0)
  (6S)-5-methyl-5,6,7,8-tetrahydrofolate + NAD(+) = (6R)-5,10-methylene-5,6,7,8-tetrahydrofolate + NADH + H(+) [RHEA:19821]
Member: methylenetetrahydrofolate dehydrogenase (NADP(+)) (EC 1.5.1.5); methenyltetrahydrofolate cyclohydrolase (EC 3.5.4.9). Genes: folD (C7H09_15300, A0A2T1K5J6)
  (6R)-5,10-methylene-5,6,7,8-tetrahydrofolate + NADP(+) = (6R)-5,10-methenyltetrahydrofolate + NADPH [RHEA:22812]
  (6R)-5,10-methenyltetrahydrofolate + H2O = (6R)-10-formyltetrahydrofolate + H(+) [RHEA:23700]
